# Nicotinate and nicotinamide metabolism - Flavobacterium collinsii
KEGG pathway fcs00760
Organism: Flavobacterium collinsii (Prokaryotes > Bacteria > Bacteroidota > Flavobacterium)
Derived from the reference map by orthology, which does not show that the pathway is active here.
Class: Metabolism > Metabolism of cofactors and vitamins

NAD biosynthesis, aspartate => quinolinate => NAD (module M00115, complete in this genome):
1) L-Aspartate => Iminoaspartate. L-Aspartate + Oxygen <=> Iminoaspartate + Hydrogen peroxide (R00481, EC 1.4.3.16). Catalysed by L-aspartate oxidase: TRV642_4395.
2) Iminoaspartate => Quinolinate. Quinolinate + 2 H2O + Orthophosphate <=> Iminoaspartate + Glycerone phosphate (R04292, EC 2.5.1.72). Catalysed by quinolinate synthase: nadA (TRV642_4396).
3) Quinolinate => Nicotinate D-ribonucleotide. Nicotinate D-ribonucleotide + Diphosphate + CO2 <=> Quinolinate + 5-Phospho-alpha-D-ribose 1-diphosphate (R03348, EC 2.4.2.19). Catalysed by nicotinate-nucleotide pyrophosphorylase (carboxylating): TRV642_2903.
4) Nicotinate D-ribonucleotide <=> Deamino-NAD+. ATP + Nicotinate D-ribonucleotide <=> Diphosphate + Deamino-NAD+ (R03005, EC 2.7.7.18). Catalysed by nicotinate-nucleotide adenylyltransferase: nadD (TRV642_0749).
5) Deamino-NAD+ => NAD+. ATP + Deamino-NAD+ + Ammonia <=> AMP + Diphosphate + NAD+ (R00189, EC 6.3.1.5). Catalysed by NAD+ synthase: TRV642_1848.

Further reactions:
* Nicotinate D-ribonucleotide <=> Nicotinate. Nicotinate D-ribonucleotide + Diphosphate + ADP + Orthophosphate <=> Nicotinate + 5-Phospho-alpha-D-ribose 1-diphosphate + ATP + H2O + H+ (R01724, EC 6.3.4.21). Catalysed by nicotinate phosphoribosyltransferase: pncB (TRV642_2669).
* Nicotinate D-ribonucleotide => Nicotinate D-ribonucleoside. Nicotinate D-ribonucleotide + H2O <=> Nicotinate D-ribonucleoside + Orthophosphate (R03346, EC 3.1.3.5). Catalysed by 5'-nucleotidase: TRV642_2920; 5'/3'-nucleotidase: surE (TRV642_1427).
* Nicotinate D-ribonucleoside <=> Nicotinate. Nicotinate D-ribonucleoside + Orthophosphate <=> Nicotinate + alpha-D-Ribose 1-phosphate + H+ (R02295, EC 2.4.2.1). Catalysed by purine-nucleoside phosphorylase: deoD (TRV642_3198).
* Nicotinamide D-ribonucleotide <=> NAD+. ATP + Nicotinamide D-ribonucleotide <=> Diphosphate + NAD+ (R00137, EC 2.7.7.18). Catalysed by nicotinate-nucleotide adenylyltransferase: nadD.
* NAD+ => NADP+. ATP + NAD+ <=> ADP + NADP+ (R00104, EC 2.7.1.23). Catalysed by NAD+ kinase: nadK (TRV642_1742).
* NAD+ => Nicotinamide. NAD+ + Histone N6-acetyl-L-lysine + H2O <=> Nicotinamide + Histone-L-lysine + O-Acetyl-ADP-ribose + H+ (R10633, EC 2.3.1.286). Catalysed by NAD-dependent protein deacetylase/lipoamidase: cobB (TRV642_4765).
* NAD+ => Nicotinamide. NAD+ + Protein N6-acetyl-L-lysine + H2O <=> Nicotinamide + Protein lysine + O-Acetyl-ADP-ribose + H+ (R10634, EC 2.3.1.286). Catalysed by NAD-dependent protein deacetylase/lipoamidase: cobB.
* Nicotinamide D-ribonucleotide <=> Nicotinamide. Nicotinamide D-ribonucleotide + Diphosphate <=> Nicotinamide + 5-Phospho-alpha-D-ribose 1-diphosphate (R01271, EC 2.4.2.12). Catalysed by nicotinamide phosphoribosyltransferase: TRV642_0750.
* Nicotinamide D-ribonucleotide => Nicotinamide-beta-riboside. Nicotinamide D-ribonucleotide + H2O <=> Nicotinamide-beta-riboside + Orthophosphate (R02323, EC 3.1.3.5). Catalysed by 5'-nucleotidase: TRV642_2920; 5'/3'-nucleotidase: surE.
* Nicotinamide-beta-riboside <=> Nicotinamide. Nicotinamide-beta-riboside + Orthophosphate <=> Nicotinamide + alpha-D-Ribose 1-phosphate (R02294, EC 2.4.2.1). Catalysed by purine-nucleoside phosphorylase: deoD.

Modules complete in this genome:
* NAD biosynthesis, aspartate => quinolinate => NAD (M00115)
